Carbon fixation in photosynthetic organisms in Chimaeribacter coloradensis
Subsystem of 2060068.4 (emmamglass/ProbioticsAndWomensHealth), a genome-scale metabolic model of Chimaeribacter coloradensis. It holds 5 reactions and 11 genes.
The model file names no subsystems; reactions are grouped by the subsystem or pathway that their identifiers have in BiGG, VMH, KEGG or MetaCyc, so a group may be only a fragment of its pathway.
The model names genes by KEGG entries, such as smar:SM39_4026. These are probably homologs, not this organism's own genes.

1. 5-phosphoribulose kinase (rxn38263_c), EC 2.7.1.19
   ATP + D-Ribulose5-phosphate <-> D-Ribulose 1,5-bisphosphate + ADP + H+  (cytosol)
   Genes: smar:SM39_4026

2. 3-phospho-D-glycerate carboxy-lyase (dimerizing) (rxn38286_c), EC 4.1.1.39
   H2O + CO2 + D-Ribulose 1,5-bisphosphate <-> 2 H+ + 2 3-Phosphoglycerate  (cytosol)
   Genes: ppf:Pput_1846

3. Transketolase, Putative (rxn31366_c), EC 2.2.1.1
   D-fructose-6-phosphate + Glyceraldehyde3-phosphate <-> D-Xylulose5-phosphate + D-Erythrose4-phosphate  (cytosol)
   Genes: ype:YPO0926 or kpe:KPK_3743 or bgj:AWC36_04305 or apv:Apar_0129 or rtg:NCTC13098_01037 or eclx:LI66_17335

4. Sedoheptulose 1,7-Bisphosphate D-Glyceraldehyde-3-Phosphate-Lyase (rxn31868_c), EC 4.1.2.-, 4.1.2.13
   Glycerone-phosphate + D-Erythrose4-phosphate <-> Sedoheptulose 1,7-bisphosphate  (cytosol)
   Genes: cmw:AFK63_02235 or sfg:AV650_24190

5. D-fructose-6-phosphate D-erythrose-4-phosphate-lyase (adding phosphate, acetyl-phosphate-forming) (rxn15060_c), EC 4.1.2.22
   6-O-phosphonato-beta-D-fructofuranose + Phosphate -> H2O + Acetylphosphate + D-Erythrose4-phosphate  (cytosol)
   Genes: rjg:CCGE525_15325

Genes: smar:SM39_4026, cmw:AFK63_02235, sfg:AV650_24190, ype:YPO0926, kpe:KPK_3743, bgj:AWC36_04305, apv:Apar_0129, rtg:NCTC13098_01037, eclx:LI66_17335, ppf:Pput_1846, rjg:CCGE525_15325